One subsystem of EMBL GEMs Glutamicibacter mysorens NBRC 103060, a genome-scale metabolic model of Glutamicibacter mysorens NBRC 103060: 81 reactions and 65 genes.
The model file names no subsystems; reactions are grouped by the subsystem or pathway that their identifiers have in BiGG, VMH, KEGG or MetaCyc, so a group may be only a fragment of its pathway.

1. 2 Phosphoglycolate transport inout via proton symport
   H+ [extracellular space] + 2-Phosphoglycolate [extracellular space] <=> 2-Phosphoglycolate [cytosol] + H+ [cytosol]

2. L arabinitol transport via passive diffusion
   L Arabinitol [extracellular space] <=> L Arabinitol [cytosol]

3. ACYSBMNt
   Acetyl-cystine-bimane [cytosol] <=> Acetyl-cystine-bimane [extracellular space]

4. Agmatine/putrescine antiporter (periplasm)
   Putrescine [cytosol] + Agmatine [periplasm] <=> Agmatine [cytosol] + Putrescine [periplasm]
   Genes: WP_066143564.1

5. L asparagine reversible transport via proton symport
   L-Asparagine [extracellular space] + H+ [extracellular space] <=> L-Asparagine [cytosol] + H+ [cytosol]
   Genes: WP_066141811.1

6. Beta Alanine transport in via proton symport
   Beta-Alanine [extracellular space] + H+ [extracellular space] => Beta-Alanine [cytosol] + H+ [cytosol]
   Genes: WP_066138557.1

7. BMNt
   Bimane [cytosol] <=> Bimane [extracellular space]

8. R R  butanediol transport
   R R 2 3 Butanediol [cytosol] <=> R R 2 3 Butanediol [extracellular space]

9. Butanesulfonate transport via ABC system
   ATP [cytosol] + H2O [cytosol] + Butanesulfonate [extracellular space] => ADP [cytosol] + H+ [cytosol] + Phosphate [cytosol] + Butanesulfonate [cytosol]
   Genes: WP_038992052.1 and WP_066143634.1 and WP_066143637.1

10. Oligo-cellulose (6) transport via ABC system
   ATP [cytosol] + H2O [cytosol] + Cellulose (n=6 repeating units) [extracellular space] => ADP [cytosol] + H+ [cytosol] + Phosphate [cytosol] + Cellulose (n=6 repeating units) [cytosol]

11. Choline transport via ABC system
   ATP [cytosol] + H2O [cytosol] + Choline [extracellular space] => ADP [cytosol] + Choline [cytosol] + H+ [cytosol] + Phosphate [cytosol]
   Genes: WP_066139174.1 and WP_066139177.1 and WP_066139180.1 and WP_066140268.1

12. Chloride transport via proton antiport (2:1) (periplasm)
   H+ [cytosol] + 2 Chloride [extracellular space] <=> 2 Chloride [cytosol] + H+ [extracellular space]

13. Cobalt (Co+2) transport via diffusion (extracellular to cytoplasm)
   Co2+ [cytosol] <=> Co2+ [extracellular space]
   Genes: WP_066138567.1

14. L-carnitine transport via ABC system
   ATP [cytosol] + H2O [cytosol] + L-Carnitine [extracellular space] => ADP [cytosol] + L-Carnitine [cytosol] + H+ [cytosol] + Phosphate [cytosol]
   Genes: WP_066139174.1 and WP_066139177.1 and WP_066139180.1 and WP_066140268.1

15. Cytosine transport in via proton symport
   Cytosine [extracellular space] + H+ [extracellular space] => Cytosine [cytosol] + H+ [cytosol]
   Genes: WP_066141487.1

16. Cys Gly transport in via symport
   Cys-Gly [extracellular space] + H+ [extracellular space] => Cys-Gly [cytosol] + H+ [cytosol]

17. Cytidine transport in via proton symport
   Cytidine [extracellular space] + H+ [extracellular space] => Cytidine [cytosol] + H+ [cytosol]

18. Diacetyl transport out via proton antiport
   H+ [extracellular space] + Diacetyl [cytosol] => H+ [cytosol] + Diacetyl [extracellular space]

19. D-alanine transport via proton symport
   D-Alanine [extracellular space] + H+ [extracellular space] <=> D-Alanine [cytosol] + H+ [cytosol]
   Genes: WP_066141715.1 or WP_066142114.1 or WP_083515619.1

20. Dihydroxyacetone transport via facilitated diffusion
   Dihydroxyacetone [extracellular space] <=> Dihydroxyacetone [cytosol]

21. D-serine transport via proton symport
   H+ [extracellular space] + D-Serine [extracellular space] <=> H+ [cytosol] + D-Serine [cytosol]
   Genes: WP_066141715.1 or WP_066142114.1 or WP_083515619.1

22. Ethanesulfonate transport via ABC system
   ATP [cytosol] + H2O [cytosol] + Ethanesulfonate [extracellular space] => ADP [cytosol] + H+ [cytosol] + Phosphate [cytosol] + Ethanesulfonate [cytosol]
   Genes: WP_038992052.1 and WP_066143634.1 and WP_066143637.1

23. Iron (II) transport via ABC system
   ATP [cytosol] + H2O [cytosol] + Fe2+ [extracellular space] => ADP [cytosol] + Fe2+ [cytosol] + H+ [cytosol] + Phosphate [cytosol]
   Genes: WP_066138591.1

24. Folate transport via proton simport
   H+ [extracellular space] + Folate [extracellular space] <=> H+ [cytosol] + Folate [cytosol]

25. D-fructose transport in via proton symport (periplasm)
   D-Fructose [periplasm] + H+ [periplasm] => D-Fructose [cytosol] + H+ [cytosol]
   Genes: WP_066142671.1

26. Fumarate reversible transport via symport
   Fumarate [extracellular space] + H+ [extracellular space] <=> Fumarate [cytosol] + H+ [cytosol]
   Genes: WP_066137518.1

27. D galactose transport in via proton symport
   D-Galactose [extracellular space] + H+ [extracellular space] => D-Galactose [cytosol] + H+ [cytosol]
   Genes: WP_066142491.1

28. D gluconate transport via proton symport
   H+ [extracellular space] + D Gluconate [extracellular space] => H+ [cytosol] + D Gluconate [cytosol]
   Genes: WP_066138121.1

29. D-gluconate transport via proton symport, reversible
   D-Gluconate [extracellular space] + H+ [extracellular space] <=> D-Gluconate [cytosol] + H+ [cytosol]
   Genes: WP_066138121.1

30. L-glutamine transport via ABC system, EC 3.6.3.21
   ATP [cytosol] + H2O [cytosol] + L-Glutamine [extracellular space] => ADP [cytosol] + L-Glutamine [cytosol] + H+ [cytosol] + Phosphate [cytosol]
   Genes: (WP_038990297.1 and WP_066141138.1 and WP_066141139.1) or (WP_066140486.1 and WP_066140488.1 and WP_066140491.1 and WP_066140856.1)

31. L-glutamate transport via ABC system, EC 3.6.3.21
   ATP [cytosol] + H2O [cytosol] + L-Glutamate [extracellular space] => ADP [cytosol] + L-Glutamate [cytosol] + H+ [cytosol] + Phosphate [cytosol]
   Genes: WP_038992341.1 and WP_066140902.1

32. L glutamate transport via proton symport  reversible
   L-Glutamate [extracellular space] + H+ [extracellular space] <=> L-Glutamate [cytosol] + H+ [cytosol]
   Genes: WP_066139643.1

33. Glucan transport via ATP transporter
   ATP [cytosol] + H2O [cytosol] + Beta-1,3/1,4-glucan (Barley, n=6, Glc beta1->3,4 Glc) [extracellular space] => ADP [cytosol] + H+ [cytosol] + Phosphate [cytosol] + Beta-1,3/1,4-glucan (Barley, n=6, Glc beta1->3,4 Glc) [cytosol]

34. Glucan transport via ATP transporter
   ATP [cytosol] + H2O [cytosol] + Beta-1,3/1,4-glucan (Barley, n=4, Glc beta1->3,4 Glc) [extracellular space] => ADP [cytosol] + H+ [cytosol] + Phosphate [cytosol] + Beta-1,3/1,4-glucan (Barley, n=4, Glc beta1->3,4 Glc) [cytosol]

35. Na+/glutamate symport
   L-Glutamate [extracellular space] + Sodium [extracellular space] => L-Glutamate [cytosol] + Sodium [cytosol]
   Genes: WP_066139643.1

36. Glycine betaine transport via ABC system
   ATP [cytosol] + H2O [cytosol] + Glycine betaine [extracellular space] => ADP [cytosol] + Glycine betaine [cytosol] + H+ [cytosol] + Phosphate [cytosol]
   Genes: WP_066139174.1 and WP_066139177.1 and WP_066139180.1 and WP_066140268.1

37. Glycine betaine transport via proton symport, reversible
   Glycine betaine [extracellular space] + H+ [extracellular space] <=> Glycine betaine [cytosol] + H+ [cytosol]
   Genes: WP_083515581.1 or WP_083515668.1

38. Glycerol transport via uniport (facilitated diffusion)
   Glycerol [extracellular space] => Glycerol [cytosol]
   Genes: WP_066138437.1

39. Hexadecanoate transport via proton symport
   H+ [periplasm] + Hexadecanoate (n-C16:0) [periplasm] => H+ [cytosol] + Hexadecanoate (n-C16:0) [cytosol]
   Genes: WP_066141103.1

40. Hexanesulfonate transport via ABC system
   ATP [cytosol] + H2O [cytosol] + Hexanesulfonate [extracellular space] => ADP [cytosol] + H+ [cytosol] + Phosphate [cytosol] + Hexanesulfonate [cytosol]
   Genes: WP_038992052.1 and WP_066143634.1 and WP_066143637.1

41. L histidine reversible transport via proton symport
   H+ [extracellular space] + L-Histidine [extracellular space] <=> H+ [cytosol] + L-Histidine [cytosol]
   Genes: WP_066139843.1 or WP_066143564.1

42. Inositol transport in via proton symport
   H+ [extracellular space] + Myo-Inositol [extracellular space] <=> H+ [cytosol] + Myo-Inositol [cytosol]
   Genes: WP_083515656.1

43. Isethionate transport via ABC system
   ATP [cytosol] + H2O [cytosol] + Isethionate [extracellular space] => ADP [cytosol] + H+ [cytosol] + Phosphate [cytosol] + Isethionate [cytosol]
   Genes: WP_038992052.1 and WP_066143634.1 and WP_066143637.1

44. Laminoribiose transport via ABC-transporter
   ATP [cytosol] + H2O [cytosol] + Laminaribiose [extracellular space] => ADP [cytosol] + H+ [cytosol] + Phosphate [cytosol] + Laminaribiose [cytosol]

45. L lysine transport out via proton antiport reversible
   L-Lysine [cytosol] + H+ [extracellular space] => H+ [cytosol] + L-Lysine [extracellular space]
   Genes: WP_066138052.1

46. D malate transport in via proton symport
   H+ [extracellular space] + D-Malate [extracellular space] => H+ [cytosol] + D-Malate [cytosol]

47. L malate reversible transport via proton symport
   H+ [extracellular space] + L-Malate [extracellular space] <=> H+ [cytosol] + L-Malate [cytosol]
   Genes: WP_066137518.1

48. Maltose transport via ABC system, EC 3.6.3.19
   ATP [cytosol] + H2O [cytosol] + Maltose [extracellular space] => ADP [cytosol] + H+ [cytosol] + Maltose [cytosol] + Phosphate [cytosol]

49. L-methionine transport via ABC system
   ATP [cytosol] + H2O [cytosol] + L-Methionine [extracellular space] => ADP [cytosol] + H+ [cytosol] + L-Methionine [cytosol] + Phosphate [cytosol]
   Genes: (WP_038990585.1 and WP_066140437.1 and WP_066140440.1) or (WP_066140437.1 and WP_066140440.1 and WP_066143656.1)

50. L methionine S oxide transport via ABC system
   ATP [cytosol] + H2O [cytosol] + L Methionine S oxide [extracellular space] => ADP [cytosol] + H+ [cytosol] + Phosphate [cytosol] + L Methionine S oxide [cytosol]
   Genes: WP_038990585.1 and WP_066140437.1 and WP_066140440.1

51. Magnesium transport in/out via permease (no H+)
   Magnesium [extracellular space] => Magnesium [cytosol]
   Genes: WP_038990601.1 or WP_066138567.1 or WP_066141239.1

52. Manganese transport in via proton symport
   H+ [extracellular space] + Mn2+ [extracellular space] => H+ [cytosol] + Mn2+ [cytosol]
   Genes: WP_066138986.1

53. Methanesulfonate transport via ABC system
   ATP [cytosol] + H2O [cytosol] + Methanesulfonate [extracellular space] => ADP [cytosol] + H+ [cytosol] + Methanesulfonate [cytosol] + Phosphate [cytosol]
   Genes: WP_038992052.1 and WP_066143634.1 and WP_066143637.1

54. Sodium proton antiporter (H:NA is 2)
   Sodium [cytosol] + 2 H+ [extracellular space] => 2 H+ [cytosol] + Sodium [extracellular space]
   Genes: WP_066139694.1

55. L phenylalanine reversible transport via proton symport
   H+ [extracellular space] + L-Phenylalanine [extracellular space] <=> H+ [cytosol] + L-Phenylalanine [cytosol]
   Genes: WP_066143564.1

56. Phosphate transport via ABC system, EC 3.6.3.27
   ATP [cytosol] + H2O [cytosol] + Phosphate [extracellular space] => ADP [cytosol] + H+ [cytosol] + 2 Phosphate [cytosol]
   Genes: pstB

57. L-proline transport via ABC system
   ATP [cytosol] + H2O [cytosol] + L-Proline [extracellular space] => ADP [cytosol] + H+ [cytosol] + Phosphate [cytosol] + L-Proline [cytosol]
   Genes: WP_066139174.1 and WP_066139177.1 and WP_066139180.1 and WP_066140268.1

58. L serine reversible transport via proton symport
   H+ [extracellular space] + L-Serine [extracellular space] <=> H+ [cytosol] + L-Serine [cytosol]
   Genes: WP_083515619.1

59. SKMt2
   H+ [extracellular space] + Shikimate [extracellular space] <=> H+ [cytosol] + Shikimate [cytosol]
   Genes: WP_066143217.1

60. Sulfate transport in via proton symport
   H+ [extracellular space] + Sulfate [extracellular space] => H+ [cytosol] + Sulfate [cytosol]
   Genes: WP_066143178.1

61. Spermidine transport via ABC system, EC 3.6.3.31
   ATP [cytosol] + H2O [cytosol] + Spermidine [extracellular space] => ADP [cytosol] + H+ [cytosol] + Phosphate [cytosol] + Spermidine [cytosol]

62. Sulfoacetate transport via ABC system
   ATP [cytosol] + H2O [cytosol] + Sulfoacetate [extracellular space] => ADP [cytosol] + H+ [cytosol] + Phosphate [cytosol] + Sulfoacetate [cytosol]
   Genes: WP_038992052.1 and WP_066143634.1 and WP_066143637.1

63. Taurine transport via ABC system, EC 3.6.3.36
   ATP [cytosol] + H2O [cytosol] + Taurine [extracellular space] => ADP [cytosol] + H+ [cytosol] + Phosphate [cytosol] + Taurine [cytosol]
   Genes: WP_038992052.1 and WP_066143634.1 and WP_066143637.1

64. Thymidine transport in via proton symport
   H+ [extracellular space] + Thymidine [extracellular space] => H+ [cytosol] + Thymidine [cytosol]

65. L threonine reversible transport via proton symport
   H+ [extracellular space] + L-Threonine [extracellular space] <=> H+ [cytosol] + L-Threonine [cytosol]
   Genes: WP_038990049.1

66. L tryptophan reversible transport via proton symport
   H+ [extracellular space] + L-Tryptophan [extracellular space] <=> H+ [cytosol] + L-Tryptophan [cytosol]
   Genes: WP_066143564.1

67. L tyrosine reversible transport via proton symport
   H+ [extracellular space] + L-Tyrosine [extracellular space] <=> H+ [cytosol] + L-Tyrosine [cytosol]
   Genes: WP_066143564.1

68. Uracil transport in via proton symport
   H+ [extracellular space] + Uracil [extracellular space] => H+ [cytosol] + Uracil [cytosol]
   Genes: WP_066142668.1 or WP_083515659.1

69. Urate permease
   H+ [extracellular space] + Urate [extracellular space] <=> H+ [cytosol] + Urate [cytosol]
   Genes: WP_066141924.1

70. Xanthine transport in via proton symport
   H+ [extracellular space] + Xanthine [extracellular space] => H+ [cytosol] + Xanthine [cytosol]
   Genes: WP_066141924.1 or WP_066142908.1

71. Xylotriose ABC transport
   ATP [cytosol] + H2O [cytosol] + Xylotriose [extracellular space] => ADP [cytosol] + H+ [cytosol] + Phosphate [cytosol] + Xylotriose [cytosol]

72. D-xylose transport via ABC system
   ATP [cytosol] + H2O [cytosol] + D-Xylose [extracellular space] => ADP [cytosol] + H+ [cytosol] + Phosphate [cytosol] + D-Xylose [cytosol]
   Genes: WP_066142934.1 and WP_066142937.1 and WP_066142939.1

73. Oligo-xylan ABC transport
   ATP [cytosol] + H2O [cytosol] + Xylan (4 backbone units, 1 glcur side chain) [extracellular space] => ADP [cytosol] + H+ [cytosol] + Phosphate [cytosol] + Xylan (4 backbone units, 1 glcur side chain) [cytosol]

74. Xylobiose ABC transport
   ATP [cytosol] + H2O [cytosol] + Xylobiose [extracellular space] => ADP [cytosol] + H+ [cytosol] + Phosphate [cytosol] + Xylobiose [cytosol]

75. D-xylose transport in via proton symport
   H+ [extracellular space] + D-Xylose [extracellular space] => H+ [cytosol] + D-Xylose [cytosol]
   Genes: WP_066143070.1

76. Citrate transport in via Zn complex
   Citrate [extracellular space] + H+ [extracellular space] + Zinc [extracellular space] => Citrate [cytosol] + H+ [cytosol] + Zinc [cytosol]

77. Zinc transport out via antiport
   Zinc [cytosol] + H+ [extracellular space] + Potassium [extracellular space] => H+ [cytosol] + Potassium [cytosol] + Zinc [extracellular space]
   Genes: WP_066140386.1

78. Copper transport via ABC system, EC 3.6.3.4
   ATP [cytosol] + H2O [cytosol] + Cu2+ [extracellular space] => ADP [cytosol] + Cu2+ [cytosol] + H+ [cytosol] + Phosphate [cytosol]
   Genes: WP_066142098.1

79. Copper export via ATPase, EC 3.6.3.4
   ATP [cytosol] + Cu2+ [cytosol] + H2O [cytosol] => ADP [cytosol] + H+ [cytosol] + Phosphate [cytosol] + Cu2+ [extracellular space]
   Genes: WP_066142098.1 or JOE62_RS16400

80. D-ribose transport via ABC system, EC 3.6.3.17
   ATP [cytosol] + H2O [cytosol] + D-Ribose [extracellular space] => ADP [cytosol] + H+ [cytosol] + Phosphate [cytosol] + D-Ribose [cytosol]
   Genes: (JOE62_RS14755 and WP_038990905.1 and WP_066139872.1 and WP_066141556.1) or (JOE62_RS14755 and WP_038990905.1 and WP_066141556.1 and WP_083515584.1)

81. D ribose transport out via ABC system
   ATP [cytosol] + H2O [cytosol] + D-Ribose [cytosol] => ADP [cytosol] + H+ [cytosol] + Phosphate [cytosol] + D-Ribose [extracellular space]
   Genes: JOE62_RS14755 and WP_038990905.1 and WP_066141556.1 and WP_083515584.1

Genes: WP_066143564.1, WP_066141811.1, WP_066138557.1, WP_038992052.1, WP_066143634.1, WP_066143637.1, WP_066139174.1, WP_066139177.1, WP_066139180.1, WP_066140268.1, WP_066138567.1, WP_066141487.1, WP_066142098.1, JOE62_RS16400, WP_066141715.1, WP_066142114.1, WP_083515619.1, WP_066138591.1, WP_066142671.1, WP_066137518.1, WP_066142491.1, WP_066138121.1, WP_038990297.1, WP_066141138.1, WP_066141139.1, WP_066140486.1, WP_066140488.1, WP_066140491.1, WP_066140856.1, WP_038992341.1, WP_066140902.1, WP_066139643.1, WP_083515581.1, WP_083515668.1, WP_066138437.1, WP_066141103.1, WP_066139843.1, WP_083515656.1, WP_066138052.1, WP_038990585.1, WP_066140437.1, WP_066140440.1, WP_066143656.1, WP_038990601.1, WP_066141239.1, WP_066138986.1, WP_066139694.1, pstB, JOE62_RS14755, WP_038990905.1, WP_066139872.1, WP_066141556.1, WP_083515584.1, WP_066143217.1, WP_066143178.1, WP_038990049.1, WP_066142668.1, WP_083515659.1, WP_066141924.1, WP_066142908.1, WP_066142934.1, WP_066142937.1, WP_066142939.1, WP_066143070.1, WP_066140386.1

Subsystem: Transport